Organism: Illadopsis cleaveri. Proteins placed by automatic annotation (unreviewed entries).

Sub-pathway: protein N(6)-(lipoyl)lysine from lipoate
Step 2 of 2: lipoyl amidotransferase (EC 2.3.1.200). Genes: Lipt1 (ILLCLE_R01082, A0A7L1C2G4)
  N(6)-[(R)-lipoyl]-L-lysyl-[glycine-cleavage complex H protein] + L-lysyl-[lipoyl-carrier protein] = L-lysyl-[glycine-cleavage complex H protein] + N(6)-[(R)-lipoyl]-L-lysyl-[lipoyl-carrier protein] [RHEA:16413]
  (R)-lipoyl-5'-AMP + L-lysyl-[lipoyl-carrier protein] = N(6)-[(R)-lipoyl]-L-lysyl-[lipoyl-carrier protein] + AMP + 2 H(+) [RHEA:20473]

Pathway: protein lipoylation via exogenous pathway (protein modification) in Illadopsis cleaveri.
